RNA processing > RNA surveillance > mRNA deadenylation-dependent decay > mRNA deadenylation > CCR4-NOT complex > deadenylase component CCR4
Helianthus annuus, MapMan bin assignment (PLAZA 5.0)

Identifier: 16.4.2.1.2.1
Parent bin: RNA processing > RNA surveillance > mRNA deadenylation-dependent decay > mRNA deadenylation > CCR4-NOT complex

Genes assigned to this bin (4):
HanXRQChr01g0009411, HanXRQChr06g0176141, HanXRQChr13g0390081, HanXRQChr05g0133531
